FAD biosynthesis in Acidiferrobacter thiooxydans

Class: Cofactor biosynthesis. Proteins placed by automatic annotation (unreviewed entries).

Sub-pathway: FAD from FMN
Step 1 of 1: FAD synthase (EC 2.7.7.2); riboflavin kinase (EC 2.7.1.26). Genes: C4900_11190 (A0A368HD65)
  FMN + ATP + H(+) = FAD + diphosphate [RHEA:17237]
  riboflavin + ATP = FMN + ADP + H(+) [RHEA:14357]
